A KEGG organism pathway
Organism: Corynebacterium hansenii (Prokaryotes > Bacteria > Actinomycetota > Corynebacterium)
The steps and any description are KEGG's general ones. This genome's genes are matched to them by orthology.

Reactions
* 3-Hydroxyanthranilate => Cinnavalininate. 2 3-Hydroxyanthranilate + 4 Oxygen <=> Cinnavalininate + 2 Superoxide + 2 Hydrogen peroxide + 2 H+ (R02670, EC 1.11.1.6). Catalysed by catalase: katE (CHAN_00445), katA (CHAN_00980).
* (Indol-3-yl)acetamide => Indole-3-acetate. (Indol-3-yl)acetamide + H2O <=> Indole-3-acetate + Ammonia (R03096, EC 3.5.1.4). Catalysed by amidase: gatA2 (CHAN_07155), gatA3 (CHAN_12420).
* 2-Oxoadipate => Glutaryl-CoA. 2-Oxoadipate + CoA + NAD+ <=> Glutaryl-CoA + CO2 + NADH + H+ (R01933, EC 1.2.1.-). Catalysed by dihydrolipoyl dehydrogenase: lpd (CHAN_01290).
* Crotonoyl-CoA => (S)-3-Hydroxybutanoyl-CoA. (S)-3-Hydroxybutanoyl-CoA <=> Crotonoyl-CoA + H2O (R03026, EC 4.2.1.17). Catalysed by enoyl-CoA hydratase: echA4 (CHAN_11535); 3-hydroxyacyl-CoA dehydrogenase / enoyl-CoA hydratase / 3-hydroxybutyryl-CoA epimerase: fadB1 (CHAN_04180), fadJ (CHAN_13080).
* (S)-3-Hydroxybutanoyl-CoA => Acetoacetyl-CoA. (S)-3-Hydroxybutanoyl-CoA + NAD+ <=> Acetoacetyl-CoA + NADH + H+ (R01975, EC 1.1.1.35). Catalysed by 3-hydroxyacyl-CoA dehydrogenase / enoyl-CoA hydratase / 3-hydroxybutyryl-CoA epimerase: fadB1, fadJ.
* Acetoacetyl-CoA => Acetyl-CoA. 2 Acetyl-CoA <=> CoA + Acetoacetyl-CoA (R00238, EC 2.3.1.9). Catalysed by acetyl-CoA C-acetyltransferase: CHAN_02620, fadA1 (CHAN_04175), fadI (CHAN_11830), fadA2 (CHAN_13075).

The pathway described above: Tryptophan metabolism - Corynebacterium hansenii
KEGG pathway chan00380
Class: Metabolism > Amino acid metabolism
